Organism: Lactuca sativa
Source: MapMan bin assignment (PLAZA 5.0)

Genes assigned to this bin (8):
Lsat_1_v5_gn_1_28321, Lsat_1_v5_gn_3_78300, Lsat_1_v5_gn_4_112060, Lsat_1_v5_gn_4_159580, Lsat_1_v5_gn_6_105541, Lsat_1_v5_gn_7_99441, Lsat_1_v5_gn_8_162001, Lsat_1_v5_gn_9_103361

MapMan bin: Multi-process regulation > Programmed Cell Death (PCD) system > PCD regulatory factor (ILP)
Identifier: 27.2.10
Parent bin: Multi-process regulation > Programmed Cell Death (PCD) system
